A KEGG organism pathway
Organism: Paenibacillus thiaminolyticus (Prokaryotes > Bacteria > Bacilli > Paenibacillus)
The steps and any description are KEGG's general ones. This genome's genes are matched to them by orthology.
Only part of this genome's gene assignments is listed here.

## Reactions
Malonyl-CoA + Acyl-carrier protein => Malonyl-[acyl-carrier protein]. Malonyl-CoA + Acyl-carrier protein <=> CoA + Malonyl-[acyl-carrier protein] (R01626, EC 2.3.1.39). Catalysed by [acyl-carrier-protein] S-malonyltransferase: fabD (NDS46_10420).
Apo-[acyl-carrier protein] => Acyl-carrier protein. CoA + Apo-[acyl-carrier protein] <=> Adenosine 3',5'-bisphosphate + Acyl-carrier protein (R01625, EC 2.7.8.7). Catalysed by holo-[acyl-carrier protein] synthase: acpS (NDS46_02790).

This pathway is Mycolic acid biosynthesis - Paenibacillus thiaminolyticus.
KEGG pathway pthi00074
Class: Metabolism > Lipid metabolism
